# alpha-Linolenic acid metabolism - Mirounga angustirostris (Northern elephant seal)
KEGG pathway mano00592
Organism: Mirounga angustirostris (Northern elephant seal) (Eukaryotes > Animals > Mammals > Carnivora)
Genes are placed on KEGG's reference pathway by orthology. The organism may not use every step.
Only part of this genome's gene assignments is listed here.
Class: Metabolism > Lipid metabolism

## Reactions
OPC8-CoA => trans-2-Enoyl-OPC8-CoA. OPC8-CoA + FAD <=> trans-2-Enoyl-OPC8-CoA + FADH2 (R07888, EC 1.3.3.6). Catalysed by acyl-CoA oxidase: ACOX3 (123848746), ACOX1 (123853749).
3-Oxo-OPC8-CoA => OPC6-CoA. OPC6-CoA + Acetyl-CoA <=> CoA + 3-Oxo-OPC8-CoA (R07891, EC 2.3.1.16). Catalysed by acetyl-CoA acyltransferase 1: ACAA1 (123863946).
OPC6-CoA => trans-2-Enoyl-OPC6-CoA. OPC6-CoA + FAD <=> trans-2-Enoyl-OPC6-CoA + FADH2 (R07892, EC 1.3.3.6). Catalysed by acyl-CoA oxidase: ACOX3, ACOX1.
3-Oxo-OPC6-CoA => OPC4-CoA. OPC4-CoA + Acetyl-CoA <=> CoA + 3-Oxo-OPC6-CoA (R07895, EC 2.3.1.16). Catalysed by acetyl-CoA acyltransferase 1: ACAA1.
OPC4-CoA => trans-2-Enoyl-OPC4-CoA. OPC4-CoA + FAD <=> trans-2-Enoyl-OPC4-CoA + FADH2 (R07896, EC 1.3.3.6). Catalysed by acyl-CoA oxidase: ACOX3, ACOX1.
3-Oxo-OPC4-CoA => (+)-7-Isojasmonic acid CoA. (+)-7-Isojasmonic acid CoA + Acetyl-CoA <=> CoA + 3-Oxo-OPC4-CoA (R07899, EC 2.3.1.16). Catalysed by acetyl-CoA acyltransferase 1: ACAA1.
(9Z,12Z,15Z)-Octadecatrienoic acid => Stearidonic acid. (9Z,12Z,15Z)-Octadecatrienoic acid + Reduced acceptor + Oxygen <=> Stearidonic acid + Acceptor + 2 H2O (R07861, EC 1.14.19.-). Catalysed by acyl-CoA 6-desaturase (Delta-6 desaturase): FADS2 (123857947).
Phosphatidylcholine => (9Z,12Z,15Z)-Octadecatrienoic acid. Phosphatidylcholine + H2O <=> 1-Acyl-sn-glycero-3-phosphocholine + (9Z,12Z,15Z)-Octadecatrienoic acid (R07859, EC 3.1.1.4). Catalysed by secretory phospholipase A2: 123842439, PLA2G12B (123845479), PLA2G12A (123848325), PLA2G3 (123852398), PLA2G1B (123853011), PLA2G2F (123858448), 123858450, 123858451, 123858452, PLA2G2C (123860434); phospholipase B1, membrane-associated: PLB1 (123850723); cytosolic phospholipase A2: PLA2G4A (123846190), PLA2G4E (123861308), PLA2G4F (123862109), PLA2G4D (123862342); calcium-independent phospholipase A2: PLA2G6 (123843259).
